Organism: Flavobacterium pallidum. Proteins placed by automatic annotation (unreviewed entries).

Member: dTDP-4-dehydrorhamnose 3,5-epimerase (EC 5.1.3.13). Genes: rfbC (HYN49_03770, A0A2S1SFE0)
  dTDP-4-dehydro-6-deoxy-alpha-D-glucose = dTDP-4-dehydro-beta-L-rhamnose [RHEA:16969]
Member: dTDP-4-dehydrorhamnose reductase (EC 1.1.1.133). Genes: rfbD (HYN49_03765, A0A2S1SFA2)
  dTDP-beta-L-rhamnose + NADP(+) = dTDP-4-dehydro-beta-L-rhamnose + NADPH + H(+) [RHEA:21796]

Pathway: dTDP-L-rhamnose biosynthesis (carbohydrate biosynthesis) in Flavobacterium pallidum.
